MapMan bin: Protein biosynthesis > mRNA quality control > NGD No-Go Decay > Ribosome-associated Quality Control (RQC) complex > E3 ubiquitin ligase component LTN1
Species: Punica granatum
Database: MapMan bin assignment (PLAZA 5.0)
Identifier: 17.3.3.2.1
Parent bin: Protein biosynthesis > mRNA quality control > NGD No-Go Decay > Ribosome-associated Quality Control (RQC) complex

Genes assigned to this bin (1):
- PGR119G0697
